Pathway: Glycerolipid metabolism - Parerythrobacter aurantius
KEGG pathway paui00561
Organism: Parerythrobacter aurantius (Prokaryotes > Bacteria > Alphaproteobacteria > Parerythrobacter)
The steps and any description are KEGG's general ones. This genome's genes are matched to them by orthology.
Only part of this genome's gene assignments is listed here.
Class: Metabolism > Lipid metabolism

[Reactions]
- Glycerol <=> D-Glyceraldehyde. Glycerol + NADP+ <=> D-Glyceraldehyde + NADPH + H+ (R01041, EC 1.1.1.2). Catalysed by alcohol dehydrogenase (NADP+): WAB17_08395.
- Acyl-[acyl-carrier protein] => Acyl phosphate. Acyl-[acyl-carrier protein] + Orthophosphate <=> Acyl phosphate + Acyl-carrier protein (R12240, EC 2.3.1.274). Catalysed by phosphate acyltransferase: plsX (WAB17_09645).
